A KEGG organism pathway
Organism: Chamaea fasciata (wrentit) (Eukaryotes > Animals > Birds > Passeriformes)
Projected from a reference pathway through KEGG orthologs, so not all of it need apply to this organism.
Only part of this genome's gene assignments is listed here.

Reactions:
* cis-Aconitate => Itaconate. cis-Aconitate <=> Itaconate + CO2 (R02243, EC 4.1.1.6). Catalysed by aconitate decarboxylase: ACOD1 (136285988), 136300335.
* (3S)-Citramalyl-CoA <=> Pyruvate. (3S)-Citramalyl-CoA <=> Acetyl-CoA + Pyruvate (R00237, EC 4.1.3.25). Catalysed by (S)-citramalyl-CoA lyase: CLYBL (136285342).

Name of this pathway: C5-Branched dibasic acid metabolism - Chamaea fasciata (wrentit)
KEGG pathway cfai00660
Class: Metabolism > Carbohydrate metabolism
